OMERI04G17100 targets (part 4 of 6)
Oryza meridionalis, PlantRegMap

Method: promoter scan with the factor's binding motif, no further support

Genes with the motif in their promoter, continued:
OMERI05G11820, OMERI05G11840, OMERI05G11860, OMERI05G11940, OMERI05G11960, OMERI05G11980, OMERI05G11990, OMERI05G12000, OMERI05G12020, OMERI05G12050, OMERI05G12070, OMERI05G12080, OMERI05G12100, OMERI05G12120, OMERI05G12170, OMERI05G12200, OMERI05G12260, OMERI05G12270, OMERI05G12290, OMERI05G12300, OMERI05G12310, OMERI05G12360, OMERI05G12480, OMERI05G12500, OMERI05G12530,
OMERI05G12540, OMERI05G12560, OMERI05G12580, OMERI05G12590, OMERI05G12610, OMERI05G12640, OMERI05G12650, OMERI05G12690, OMERI05G12700, OMERI05G12710, OMERI05G12740, OMERI05G12750, OMERI05G12770, OMERI05G12810, OMERI05G12830, OMERI05G12840, OMERI05G12850, OMERI05G12860, OMERI05G12870, OMERI05G12880, OMERI05G12930, OMERI05G12970, OMERI05G12980, OMERI05G13000, OMERI05G13030,
OMERI05G13050, OMERI05G13060, OMERI05G13110, OMERI05G13120, OMERI05G13150, OMERI05G13160, OMERI05G13180, OMERI05G13190, OMERI05G13210, OMERI05G13220, OMERI05G13280, OMERI05G13310, OMERI05G13320, OMERI05G13370, OMERI05G13410, OMERI05G13440, OMERI05G13470, OMERI05G13490, OMERI05G13510, OMERI05G13530, OMERI05G13550, OMERI05G13560, OMERI05G13600, OMERI05G13620, OMERI05G13660,
OMERI05G13690, OMERI05G13700, OMERI05G13710, OMERI05G13720, OMERI05G13750, OMERI05G13760, OMERI05G13840, OMERI05G13850, OMERI05G13860, OMERI05G13890, OMERI05G13900, OMERI05G13910, OMERI05G13960, OMERI05G13970, OMERI05G14020, OMERI05G14030, OMERI05G14040, OMERI05G14060, OMERI05G14070, OMERI05G14090, OMERI05G14130, OMERI05G14160, OMERI05G14180, OMERI05G14210, OMERI05G14240,
OMERI05G14250, OMERI05G14290, OMERI05G14340, OMERI05G14430, OMERI05G14480, OMERI05G14490, OMERI05G14500, OMERI05G14530, OMERI05G14550, OMERI05G14580, OMERI05G14640, OMERI05G14660, OMERI05G14690, OMERI05G14700, OMERI05G14710, OMERI05G14730, OMERI05G14750, OMERI05G14790, OMERI05G14810, OMERI05G14830, OMERI05G14870, OMERI05G14880, OMERI05G14890, OMERI05G14900, OMERI05G14930,
OMERI05G14970, OMERI05G15010, OMERI05G15030, OMERI05G15060, OMERI05G15070, OMERI05G15090, OMERI05G15130, OMERI05G15150, OMERI05G15170, OMERI05G15240, OMERI05G15270, OMERI05G15320, OMERI05G15390, OMERI05G15420, OMERI05G15430, OMERI05G15460, OMERI05G15470, OMERI05G15480, OMERI05G15500, OMERI05G15510, OMERI05G15520, OMERI05G15550, OMERI05G15600, OMERI05G15610, OMERI05G15620,
OMERI05G15680, OMERI05G15690, OMERI05G15720, OMERI05G15730, OMERI05G15750, OMERI05G15840, OMERI05G15870, OMERI05G15950, OMERI05G15960, OMERI05G16000, OMERI05G16010, OMERI05G16050, OMERI05G16090, OMERI05G16120, OMERI05G16130, OMERI05G16160, OMERI05G16200, OMERI05G16240, OMERI05G16270, OMERI05G16290, OMERI05G16320, OMERI05G16330, OMERI05G16340, OMERI05G16370, OMERI05G16420,
OMERI05G16440, OMERI05G16450, OMERI05G16500, OMERI05G16510, OMERI05G16520, OMERI05G16530, OMERI05G16620, OMERI05G16630, OMERI05G16660, OMERI05G16700, OMERI05G16730, OMERI05G16740, OMERI05G16750, OMERI05G16780, OMERI05G16810, OMERI05G16830, OMERI05G16850, OMERI05G16860, OMERI05G16880, OMERI05G16910, OMERI05G16930, OMERI05G16950, OMERI05G16990, OMERI05G17090, OMERI05G17100,
OMERI05G17110, OMERI05G17160, OMERI05G17170, OMERI05G17190, OMERI05G17220, OMERI05G17270, OMERI05G17310, OMERI05G17330, OMERI05G17340, OMERI05G17360, OMERI05G17390, OMERI05G17410, OMERI05G17420, OMERI05G17440, OMERI05G17450, OMERI05G17490, OMERI05G17520, OMERI05G17660, OMERI05G17710, OMERI05G17720, OMERI05G17740, OMERI05G17790, OMERI05G17800, OMERI05G17820, OMERI05G17950,
OMERI05G17960, OMERI05G18000, OMERI05G18030, OMERI05G18050, OMERI05G18090, OMERI05G18120, OMERI05G18130, OMERI05G18180, OMERI05G18210, OMERI05G18220, OMERI05G18280, OMERI05G18360, OMERI05G18400, OMERI05G18470, OMERI05G18480, OMERI05G18520, OMERI05G18530, OMERI05G18630, OMERI05G18640, OMERI05G18650, OMERI05G18660, OMERI05G18670, OMERI05G18680, OMERI05G18700, OMERI05G18710,
OMERI05G18720, OMERI05G18730, OMERI05G18790, OMERI05G18810, OMERI05G18820, OMERI05G18890, OMERI05G18900, OMERI05G18960, OMERI05G18970, OMERI05G19030, OMERI05G19080, OMERI05G19110, OMERI05G19130, OMERI05G19140, OMERI05G19150, OMERI05G19160, OMERI05G19170, OMERI05G19190, OMERI05G19210, OMERI05G19230, OMERI05G19260, OMERI05G19290, OMERI05G19300, OMERI05G19310, OMERI05G19340,
OMERI05G19410, OMERI05G19430, OMERI05G19460, OMERI05G19470, OMERI05G19480, OMERI05G19490, OMERI05G19500, OMERI05G19510, OMERI05G19540, OMERI05G19560, OMERI05G19610, OMERI05G19650, OMERI05G19670, OMERI05G19690, OMERI05G19700, OMERI05G19710, OMERI05G19830, OMERI05G19840, OMERI05G19850, OMERI05G19860, OMERI05G19870, OMERI05G19920, OMERI05G19970, OMERI05G19990, OMERI05G20010,
OMERI05G20050, OMERI05G20060, OMERI05G20070, OMERI05G20140, OMERI05G20150, OMERI05G20160, OMERI05G20170, OMERI05G20190, OMERI05G20200, OMERI05G20210, OMERI05G20240, OMERI05G20250, OMERI05G20270, OMERI05G20280, OMERI05G20310, OMERI05G20340, OMERI05G20360, OMERI05G20420, OMERI05G20440, OMERI05G20460, OMERI05G20470, OMERI05G20480, OMERI05G20510, OMERI05G20540, OMERI05G20550,
OMERI05G20560, OMERI05G20620, OMERI05G20690, OMERI05G20700, OMERI05G20860, OMERI05G20880, OMERI05G20890, OMERI05G20940, OMERI05G20950, OMERI05G20960, OMERI05G20990, OMERI05G21000, OMERI05G21060, OMERI05G21080, OMERI05G21100, OMERI05G21200, OMERI05G21210, OMERI05G21230, OMERI05G21240, OMERI05G21250, OMERI05G21300, OMERI05G21320, OMERI05G21330, OMERI05G21360, OMERI05G21370,
OMERI05G21380, OMERI05G21390, OMERI05G21400, OMERI05G21430, OMERI05G21460, OMERI05G21490, OMERI05G21530, OMERI05G21540, OMERI05G21560, OMERI05G21610, OMERI05G21620, OMERI05G21680, OMERI05G21740, OMERI05G21750, OMERI05G21780, OMERI05G21790, OMERI05G21940, OMERI05G21960, OMERI05G21970, OMERI05G21980, OMERI05G21990, OMERI05G22010, OMERI05G22020, OMERI05G22090, OMERI05G22100,
OMERI05G22110, OMERI05G22150, OMERI05G22170, OMERI05G22180, OMERI05G22200, OMERI05G22240, OMERI05G22250, OMERI05G22270, OMERI05G22280, OMERI05G22290, OMERI05G22300, OMERI05G22340, OMERI05G22360, OMERI05G22370, OMERI05G22420, OMERI05G22450, OMERI05G22540, OMERI05G22570, OMERI05G22580, OMERI05G22590, OMERI05G22600, OMERI05G22610, OMERI05G22630, OMERI05G22640, OMERI05G22670,
OMERI05G22680, OMERI05G22700, OMERI05G22730, OMERI05G22770, OMERI05G22780, OMERI05G22800, OMERI05G22810, OMERI05G22850, OMERI05G22910, OMERI05G22940, OMERI05G22950, OMERI05G23000, OMERI05G23010, OMERI05G23030, OMERI05G23070, OMERI05G23110, OMERI05G23120, OMERI05G23140, OMERI05G23150, OMERI05G23210, OMERI05G23230, OMERI05G23360, OMERI05G23370, OMERI05G23410, OMERI05G23490,
OMERI05G23650, OMERI05G23680, OMERI05G23700, OMERI05G23710, OMERI05G23730, OMERI05G23770, OMERI05G23800, OMERI05G23840, OMERI05G23880, OMERI05G24010, OMERI05G24030, OMERI05G24060, OMERI05G24070, OMERI05G24100, OMERI05G24110, OMERI05G24120, OMERI06G00010, OMERI06G00020, OMERI06G00030, OMERI06G00040, OMERI06G00150, OMERI06G00210, OMERI06G00260, OMERI06G00280, OMERI06G00370,
OMERI06G00480, OMERI06G00520, OMERI06G00600, OMERI06G00830, OMERI06G00850, OMERI06G00870, OMERI06G00950, OMERI06G00970, OMERI06G00980, OMERI06G01030, OMERI06G01050, OMERI06G01110, OMERI06G01120, OMERI06G01140, OMERI06G01150, OMERI06G01170, OMERI06G01200, OMERI06G01250, OMERI06G01300, OMERI06G01320, OMERI06G01330, OMERI06G01360, OMERI06G01380, OMERI06G01400, OMERI06G01420,
OMERI06G01530, OMERI06G01540, OMERI06G01590, OMERI06G01610, OMERI06G01630, OMERI06G01640, OMERI06G01670, OMERI06G01700, OMERI06G01710, OMERI06G01800, OMERI06G01830, OMERI06G01860, OMERI06G01880, OMERI06G01900, OMERI06G01930, OMERI06G01940, OMERI06G01950, OMERI06G01980, OMERI06G01990, OMERI06G02050, OMERI06G02080, OMERI06G02090, OMERI06G02150, OMERI06G02160, OMERI06G02170,
OMERI06G02180, OMERI06G02200, OMERI06G02270, OMERI06G02300, OMERI06G02310, OMERI06G02380, OMERI06G02400, OMERI06G02410, OMERI06G02420, OMERI06G02440, OMERI06G02470, OMERI06G02480, OMERI06G02500, OMERI06G02510, OMERI06G02520, OMERI06G02530, OMERI06G02540, OMERI06G02570, OMERI06G02580, OMERI06G02590, OMERI06G02600, OMERI06G02610, OMERI06G02620, OMERI06G02630, OMERI06G02640,
OMERI06G02700, OMERI06G02750, OMERI06G02770, OMERI06G02850, OMERI06G02900, OMERI06G02910, OMERI06G02920, OMERI06G02930, OMERI06G02970, OMERI06G02990, OMERI06G03010, OMERI06G03070, OMERI06G03080, OMERI06G03090, OMERI06G03100, OMERI06G03110, OMERI06G03140, OMERI06G03200, OMERI06G03240, OMERI06G03250, OMERI06G03280, OMERI06G03320, OMERI06G03350, OMERI06G03390, OMERI06G03440,
OMERI06G03480, OMERI06G03500, OMERI06G03570, OMERI06G03590, OMERI06G03630, OMERI06G03650, OMERI06G03660, OMERI06G03680, OMERI06G03690, OMERI06G03760, OMERI06G03770, OMERI06G03780, OMERI06G03820, OMERI06G03840, OMERI06G03850, OMERI06G03870, OMERI06G03880, OMERI06G03940, OMERI06G03960, OMERI06G04020, OMERI06G04050, OMERI06G04070, OMERI06G04080, OMERI06G04110, OMERI06G04130,
OMERI06G04170, OMERI06G04180, OMERI06G04200, OMERI06G04210, OMERI06G04240, OMERI06G04260, OMERI06G04280, OMERI06G04300, OMERI06G04320, OMERI06G04330, OMERI06G04360, OMERI06G04400, OMERI06G04410, OMERI06G04440, OMERI06G04490, OMERI06G04500, OMERI06G04550, OMERI06G04560, OMERI06G04570, OMERI06G04590, OMERI06G04600, OMERI06G04660, OMERI06G04670, OMERI06G04680, OMERI06G04700,
OMERI06G04710, OMERI06G04750, OMERI06G04770, OMERI06G04810, OMERI06G04830, OMERI06G04870, OMERI06G04890, OMERI06G04970, OMERI06G04980, OMERI06G05030, OMERI06G05040, OMERI06G05050, OMERI06G05080, OMERI06G05090, OMERI06G05120, OMERI06G05130, OMERI06G05140, OMERI06G05150, OMERI06G05160, OMERI06G05170, OMERI06G05180, OMERI06G05190, OMERI06G05210, OMERI06G05250, OMERI06G05310,
OMERI06G05360, OMERI06G05440, OMERI06G05510, OMERI06G05540, OMERI06G05550, OMERI06G05570, OMERI06G05580, OMERI06G05590, OMERI06G05600, OMERI06G05620, OMERI06G05630, OMERI06G05640, OMERI06G05650, OMERI06G05700, OMERI06G05740, OMERI06G05760, OMERI06G05770, OMERI06G05780, OMERI06G05810, OMERI06G05820, OMERI06G05850, OMERI06G05870, OMERI06G05880, OMERI06G05890, OMERI06G05900,
OMERI06G05960, OMERI06G05970, OMERI06G06000, OMERI06G06050, OMERI06G06070, OMERI06G06080, OMERI06G06090, OMERI06G06100, OMERI06G06190, OMERI06G06240, OMERI06G06300, OMERI06G06310, OMERI06G06410, OMERI06G06440, OMERI06G06460, OMERI06G06480, OMERI06G06500, OMERI06G06530, OMERI06G06550, OMERI06G06560, OMERI06G06570, OMERI06G06600, OMERI06G06610, OMERI06G06660, OMERI06G06670,
OMERI06G06720, OMERI06G06730, OMERI06G06780, OMERI06G06800, OMERI06G06810, OMERI06G06820, OMERI06G06830, OMERI06G06890, OMERI06G06900, OMERI06G06940, OMERI06G06970, OMERI06G07010, OMERI06G07030, OMERI06G07050, OMERI06G07070, OMERI06G07120, OMERI06G07130, OMERI06G07200, OMERI06G07250, OMERI06G07280, OMERI06G07300, OMERI06G07320, OMERI06G07360, OMERI06G07380, OMERI06G07430,
OMERI06G07440, OMERI06G07500, OMERI06G07520, OMERI06G07560, OMERI06G07570, OMERI06G07600, OMERI06G07610, OMERI06G07710, OMERI06G07730, OMERI06G07740, OMERI06G07750, OMERI06G07780, OMERI06G07810, OMERI06G07840, OMERI06G07850, OMERI06G07860, OMERI06G07890, OMERI06G07920, OMERI06G07950, OMERI06G07960, OMERI06G08000, OMERI06G08030, OMERI06G08060, OMERI06G08070, OMERI06G08100,
OMERI06G08130, OMERI06G08140, OMERI06G08150, OMERI06G08160, OMERI06G08230, OMERI06G08240, OMERI06G08250, OMERI06G08270, OMERI06G08280, OMERI06G08290, OMERI06G08300, OMERI06G08310, OMERI06G08340, OMERI06G08410, OMERI06G08430, OMERI06G08440, OMERI06G08450, OMERI06G08460, OMERI06G08490, OMERI06G08650, OMERI06G08660, OMERI06G08690, OMERI06G08700, OMERI06G08780, OMERI06G08880,
OMERI06G08900, OMERI06G08910, OMERI06G09010, OMERI06G09020, OMERI06G09090, OMERI06G09150, OMERI06G09220, OMERI06G09340, OMERI06G09350, OMERI06G09380, OMERI06G09410, OMERI06G09430, OMERI06G09480, OMERI06G09520, OMERI06G09560, OMERI06G09570, OMERI06G09580, OMERI06G09590, OMERI06G09610, OMERI06G09670, OMERI06G09680, OMERI06G09720, OMERI06G09770, OMERI06G09840, OMERI06G09880,
OMERI06G09920, OMERI06G10020, OMERI06G10080, OMERI06G10090, OMERI06G10190, OMERI06G10210, OMERI06G10220, OMERI06G10240, OMERI06G10280, OMERI06G10300, OMERI06G10310, OMERI06G10320, OMERI06G10330, OMERI06G10340, OMERI06G10390, OMERI06G10400, OMERI06G10430, OMERI06G10440, OMERI06G10460, OMERI06G10490, OMERI06G10580, OMERI06G10610, OMERI06G10690, OMERI06G10700, OMERI06G10750,
OMERI06G10760, OMERI06G10780, OMERI06G10800, OMERI06G10830, OMERI06G10840, OMERI06G10860, OMERI06G10870, OMERI06G10910, OMERI06G10970, OMERI06G10980, OMERI06G11010, OMERI06G11020, OMERI06G11030, OMERI06G11060, OMERI06G11140, OMERI06G11160, OMERI06G11190, OMERI06G11230, OMERI06G11260, OMERI06G11280, OMERI06G11310, OMERI06G11320, OMERI06G11330, OMERI06G11340, OMERI06G11360,
OMERI06G11370, OMERI06G11430, OMERI06G11510, OMERI06G11530, OMERI06G11540, OMERI06G11570, OMERI06G11610, OMERI06G11630, OMERI06G11680, OMERI06G11730, OMERI06G11750, OMERI06G11760, OMERI06G11780, OMERI06G11830, OMERI06G11840, OMERI06G11850, OMERI06G11860, OMERI06G11870, OMERI06G11880, OMERI06G11890, OMERI06G11900, OMERI06G11920, OMERI06G11940, OMERI06G11960, OMERI06G11970,
OMERI06G11980, OMERI06G12050, OMERI06G12060, OMERI06G12080, OMERI06G12090, OMERI06G12170, OMERI06G12220, OMERI06G12230, OMERI06G12240, OMERI06G12260, OMERI06G12310, OMERI06G12370, OMERI06G12400, OMERI06G12410, OMERI06G12450, OMERI06G12520, OMERI06G12530, OMERI06G12570, OMERI06G12600, OMERI06G12660, OMERI06G12680, OMERI06G12700, OMERI06G12710, OMERI06G12720, OMERI06G12730,
OMERI06G12750, OMERI06G12760, OMERI06G12770, OMERI06G12810, OMERI06G12830, OMERI06G12840, OMERI06G12870, OMERI06G12900, OMERI06G12910, OMERI06G12920, OMERI06G12930, OMERI06G12940, OMERI06G12960, OMERI06G12980, OMERI06G13010, OMERI06G13020, OMERI06G13060, OMERI06G13130, OMERI06G13150, OMERI06G13200, OMERI06G13250, OMERI06G13260, OMERI06G13340, OMERI06G13370, OMERI06G13390,
OMERI06G13430, OMERI06G13470, OMERI06G13490, OMERI06G13510, OMERI06G13530, OMERI06G13600, OMERI06G13610, OMERI06G13640, OMERI06G13710, OMERI06G13730, OMERI06G13750, OMERI06G13770, OMERI06G13800, OMERI06G13810, OMERI06G13830, OMERI06G13860, OMERI06G13880, OMERI06G13900, OMERI06G14010, OMERI06G14020, OMERI06G14040, OMERI06G14050, OMERI06G14060, OMERI06G14210, OMERI06G14230,
OMERI06G14260, OMERI06G14310, OMERI06G14320, OMERI06G14370, OMERI06G14480, OMERI06G14540, OMERI06G14550, OMERI06G14570, OMERI06G14690, OMERI06G14710, OMERI06G14750, OMERI06G14760, OMERI06G14810, OMERI06G14820, OMERI06G14880, OMERI06G14910, OMERI06G14920, OMERI06G14970, OMERI06G15010, OMERI06G15020, OMERI06G15060, OMERI06G15070, OMERI06G15080, OMERI06G15120, OMERI06G15130,
OMERI06G15140, OMERI06G15160, OMERI06G15250, OMERI06G15280, OMERI06G15290, OMERI06G15310, OMERI06G15330, OMERI06G15360, OMERI06G15430, OMERI06G15460, OMERI06G15480, OMERI06G15500, OMERI06G15520, OMERI06G15590, OMERI06G15630, OMERI06G15640, OMERI06G15700, OMERI06G15710, OMERI06G15760, OMERI06G15770, OMERI06G15810, OMERI06G15840, OMERI06G15890, OMERI06G15910, OMERI06G15980,
OMERI06G16000, OMERI06G16010, OMERI06G16050, OMERI06G16090, OMERI06G16100, OMERI06G16110, OMERI06G16130, OMERI06G16170, OMERI06G16180, OMERI06G16200, OMERI06G16240, OMERI06G16270, OMERI06G16280, OMERI06G16370, OMERI06G16380, OMERI06G16450, OMERI06G16470, OMERI06G16640, OMERI06G16720, OMERI06G16740, OMERI06G16780, OMERI06G16870, OMERI06G16900, OMERI06G16920, OMERI06G16950,
OMERI06G16960, OMERI06G16980, OMERI06G17020, OMERI06G17070, OMERI06G17080, OMERI06G17130, OMERI06G17180, OMERI06G17190, OMERI06G17210, OMERI06G17220, OMERI06G17230, OMERI06G17250, OMERI06G17260, OMERI06G17270, OMERI06G17280, OMERI06G17290, OMERI06G17320, OMERI06G17330, OMERI06G17360, OMERI06G17380, OMERI06G17390, OMERI06G17430, OMERI06G17470, OMERI06G17540, OMERI06G17560,
OMERI06G17650, OMERI06G17680, OMERI06G17690, OMERI06G17700, OMERI06G17740, OMERI06G17790, OMERI06G17840, OMERI06G17850, OMERI06G17900, OMERI06G17910, OMERI06G17920, OMERI06G17940, OMERI06G17950, OMERI06G17990, OMERI06G18040, OMERI06G18050, OMERI06G18080, OMERI06G18110, OMERI06G18140, OMERI06G18150, OMERI06G18160, OMERI06G18180, OMERI06G18200, OMERI06G18220, OMERI06G18260,
OMERI06G18270, OMERI06G18290, OMERI06G18310, OMERI06G18320, OMERI06G18330, OMERI06G18360, OMERI06G18370, OMERI06G18440, OMERI06G18470, OMERI06G18480, OMERI06G18520, OMERI06G18540, OMERI06G18550, OMERI06G18580, OMERI06G18600, OMERI06G18610, OMERI06G18620, OMERI06G18670, OMERI06G18730, OMERI06G18760, OMERI06G18770, OMERI06G18820, OMERI06G18850, OMERI06G18880, OMERI06G18940,
OMERI06G18960, OMERI06G19000, OMERI06G19010, OMERI06G19020, OMERI06G19050, OMERI06G19080, OMERI06G19110, OMERI06G19140, OMERI06G19160, OMERI06G19230, OMERI06G19240, OMERI06G19250, OMERI06G19270, OMERI06G19280, OMERI06G19290, OMERI06G19340, OMERI06G19360, OMERI06G19370, OMERI06G19390, OMERI06G19450, OMERI06G19470, OMERI06G19550, OMERI06G19560, OMERI06G19680, OMERI06G19730,
OMERI06G19750, OMERI06G19760, OMERI06G19780, OMERI06G19970, OMERI06G20040, OMERI06G20050, OMERI06G20100, OMERI06G20110, OMERI06G20150, OMERI06G20270, OMERI06G20280, OMERI06G20290, OMERI06G20340, OMERI06G20350, OMERI06G20360, OMERI06G20370, OMERI06G20380, OMERI06G20390, OMERI06G20400, OMERI06G20410, OMERI06G20420, OMERI06G20430, OMERI06G20450, OMERI06G20460, OMERI06G20480,
OMERI06G20510, OMERI06G20530, OMERI06G20540, OMERI06G20560, OMERI06G20570, OMERI06G20630, OMERI06G20690, OMERI06G20700, OMERI06G20740, OMERI06G20760, OMERI06G20770, OMERI06G20800, OMERI06G20840, OMERI06G20870, OMERI06G20880, OMERI06G20900, OMERI06G20940, OMERI06G20950, OMERI06G20970, OMERI06G21040, OMERI06G21050, OMERI06G21060, OMERI06G21100, OMERI06G21110, OMERI06G21160,
OMERI06G21200, OMERI06G21270, OMERI06G21300, OMERI06G21310, OMERI06G21350, OMERI06G21390, OMERI06G21410, OMERI06G21430, OMERI06G21480, OMERI06G21490, OMERI06G21500, OMERI06G21580, OMERI06G21590, OMERI06G21610, OMERI06G21630, OMERI06G21650, OMERI06G21700, OMERI06G21760, OMERI06G21790, OMERI06G21800, OMERI06G21810, OMERI06G21840, OMERI06G21880, OMERI06G21900, OMERI06G21950,
OMERI06G21960, OMERI06G21980, OMERI06G22000, OMERI06G22010, OMERI06G22030, OMERI06G22050, OMERI06G22060, OMERI06G22070, OMERI06G22090, OMERI06G22100, OMERI06G22120, OMERI06G22160, OMERI06G22200, OMERI06G22210, OMERI06G22220, OMERI06G22240, OMERI06G22260, OMERI06G22340, OMERI06G22380, OMERI06G22420, OMERI06G22500, OMERI06G22560, OMERI06G22590, OMERI06G22620, OMERI06G22640,
OMERI06G22650, OMERI06G22730, OMERI06G22740, OMERI06G22760, OMERI06G22780, OMERI06G22790, OMERI06G22810, OMERI06G22860, OMERI06G22900, OMERI06G22990, OMERI06G23020, OMERI06G23140, OMERI06G23150, OMERI06G23200, OMERI06G23240, OMERI06G23260, OMERI06G23290, OMERI06G23300, OMERI06G23310, OMERI06G23320, OMERI06G23330, OMERI06G23390, OMERI06G23400, OMERI06G23430, OMERI06G23480,
OMERI06G23490, OMERI06G23500, OMERI06G23510, OMERI06G23540, OMERI06G23550, OMERI06G23560, OMERI06G23570, OMERI06G23590, OMERI06G23620, OMERI06G23640, OMERI06G23650, OMERI06G23700, OMERI06G23760, OMERI06G23780, OMERI06G23790, OMERI06G23860, OMERI06G23880, OMERI06G23920, OMERI06G23940, OMERI06G23970, OMERI06G23980, OMERI06G24000, OMERI06G24020, OMERI06G24060, OMERI06G24070,
OMERI06G24100, OMERI06G24150, OMERI06G24170, OMERI06G24210, OMERI06G24270, OMERI06G24280, OMERI06G24320, OMERI06G24340, OMERI06G24350, OMERI06G24360, OMERI06G24370, OMERI06G24390, OMERI06G24400, OMERI06G24410, OMERI06G24520, OMERI06G24580, OMERI06G24600, OMERI06G24610, OMERI06G24620, OMERI06G24680, OMERI06G24720, OMERI06G24770, OMERI06G24820, OMERI06G24830, OMERI06G24860,
OMERI06G24900, OMERI06G24910, OMERI06G24920, OMERI06G24950, OMERI06G24960, OMERI06G24970, OMERI06G24980, OMERI06G25020, OMERI06G25090, OMERI06G25120, OMERI06G25150, OMERI06G25160, OMERI06G25170, OMERI06G25250, OMERI06G25260, OMERI06G25320, OMERI06G25330, OMERI06G25340, OMERI06G25350, OMERI06G25360, OMERI06G25380, OMERI06G25400, OMERI06G25410, OMERI06G25420, OMERI06G25430,
OMERI06G25450, OMERI06G25480, OMERI06G25490, OMERI06G25520, OMERI06G25530, OMERI06G25610, OMERI06G25620, OMERI06G25630, OMERI06G25680, OMERI06G25700, OMERI06G25710, OMERI06G25740, OMERI06G25750, OMERI06G25770, OMERI06G25780, OMERI06G25840, OMERI06G25870, OMERI06G25910, OMERI06G25920, OMERI06G25950, OMERI06G25960, OMERI06G25980, OMERI06G25990, OMERI06G26160, OMERI06G26180,
OMERI06G26210, OMERI06G26220, OMERI06G26230, OMERI06G26240, OMERI06G26250, OMERI06G26260, OMERI06G26280, OMERI06G26290, OMERI06G26310, OMERI06G26320, OMERI06G26340, OMERI06G26360, OMERI06G26370, OMERI06G26420, OMERI06G26430, OMERI06G26450, OMERI06G26470, OMERI06G26500, OMERI06G26510, OMERI06G26530, OMERI06G26590, OMERI06G26600, OMERI06G26610, OMERI06G26630, OMERI06G26680,
OMERI06G26700, OMERI06G26730, OMERI06G26770, OMERI06G26780, OMERI06G26800, OMERI06G26840, OMERI06G26860, OMERI06G26880, OMERI06G26910, OMERI06G26920, OMERI06G26950, OMERI06G27000, OMERI06G27010, OMERI06G27060, OMERI06G27110, OMERI06G27150, OMERI06G27160, OMERI06G27170, OMERI06G27210, OMERI06G27220, OMERI06G27230, OMERI06G27280, OMERI06G27310, OMERI06G27380, OMERI06G27410,
OMERI06G27420, OMERI06G27450, OMERI06G27470, OMERI06G27490, OMERI06G27510, OMERI06G27520, OMERI06G27570, OMERI06G27580, OMERI06G27630, OMERI06G27710, OMERI06G27720, OMERI06G27730, OMERI06G27740, OMERI06G27750, OMERI06G27780, OMERI06G27790, OMERI06G27800, OMERI06G27870, OMERI06G27920, OMERI06G27950, OMERI06G27960, OMERI06G27970, OMERI06G28020, OMERI06G28050, OMERI06G28140,
OMERI06G28150, OMERI06G28160, OMERI06G28170, OMERI06G28180, OMERI06G28210, OMERI06G28220, OMERI06G28240, OMERI06G28250, OMERI06G28260, OMERI07G00010, OMERI07G00020, OMERI07G00040, OMERI07G00060, OMERI07G00080, OMERI07G00110, OMERI07G00130, OMERI07G00250, OMERI07G00370, OMERI07G00550, OMERI07G00660, OMERI07G00690, OMERI07G00740, OMERI07G00760, OMERI07G00770, OMERI07G00780,
OMERI07G00800, OMERI07G00820, OMERI07G00830, OMERI07G00840, OMERI07G00870, OMERI07G00880, OMERI07G00900, OMERI07G00910, OMERI07G00920, OMERI07G00950, OMERI07G00960, OMERI07G00980, OMERI07G00990, OMERI07G01010, OMERI07G01020, OMERI07G01030, OMERI07G01040, OMERI07G01050, OMERI07G01060, OMERI07G01070, OMERI07G01100, OMERI07G01120, OMERI07G01130, OMERI07G01160, OMERI07G01240,
OMERI07G01310, OMERI07G01330, OMERI07G01340, OMERI07G01350, OMERI07G01360, OMERI07G01370, OMERI07G01380, OMERI07G01390, OMERI07G01400, OMERI07G01420, OMERI07G01430, OMERI07G01450, OMERI07G01460, OMERI07G01480, OMERI07G01500, OMERI07G01510, OMERI07G01520, OMERI07G01540, OMERI07G01550, OMERI07G01560, OMERI07G01680, OMERI07G01690, OMERI07G01720, OMERI07G01830, OMERI07G01840,
OMERI07G01870, OMERI07G01880, OMERI07G01910, OMERI07G01920, OMERI07G01950, OMERI07G01980, OMERI07G01990, OMERI07G02000, OMERI07G02010, OMERI07G02020, OMERI07G02060, OMERI07G02110, OMERI07G02120, OMERI07G02140, OMERI07G02150, OMERI07G02170, OMERI07G02190, OMERI07G02210, OMERI07G02220, OMERI07G02230, OMERI07G02240, OMERI07G02250, OMERI07G02260, OMERI07G02280, OMERI07G02310,
OMERI07G02320, OMERI07G02350, OMERI07G02400, OMERI07G02440, OMERI07G02480, OMERI07G02510, OMERI07G02520, OMERI07G02580, OMERI07G02590, OMERI07G02600, OMERI07G02610, OMERI07G02650, OMERI07G02670, OMERI07G02710, OMERI07G02730, OMERI07G02740, OMERI07G02790, OMERI07G02800, OMERI07G02870, OMERI07G02910, OMERI07G02920, OMERI07G02980, OMERI07G02990, OMERI07G03010, OMERI07G03030,
OMERI07G03040, OMERI07G03060, OMERI07G03070, OMERI07G03100, OMERI07G03110, OMERI07G03150, OMERI07G03160, OMERI07G03170, OMERI07G03180, OMERI07G03190, OMERI07G03210, OMERI07G03290, OMERI07G03340, OMERI07G03350, OMERI07G03400, OMERI07G03420, OMERI07G03450, OMERI07G03470, OMERI07G03500, OMERI07G03510, OMERI07G03520, OMERI07G03530, OMERI07G03580, OMERI07G03620, OMERI07G03630,
OMERI07G03640, OMERI07G03710, OMERI07G03720, OMERI07G03730, OMERI07G03760, OMERI07G03790, OMERI07G03800, OMERI07G03810, OMERI07G03830, OMERI07G03860, OMERI07G03910, OMERI07G03920, OMERI07G03940, OMERI07G03980, OMERI07G03990, OMERI07G04000, OMERI07G04010, OMERI07G04020, OMERI07G04040, OMERI07G04060, OMERI07G04070, OMERI07G04090, OMERI07G04100, OMERI07G04110, OMERI07G04130,
OMERI07G04150, OMERI07G04180, OMERI07G04190, OMERI07G04210, OMERI07G04220, OMERI07G04250, OMERI07G04260, OMERI07G04270, OMERI07G04290, OMERI07G04320, OMERI07G04340, OMERI07G04350, OMERI07G04390, OMERI07G04440, OMERI07G04450, OMERI07G04490, OMERI07G04510, OMERI07G04520, OMERI07G04540, OMERI07G04560, OMERI07G04580, OMERI07G04590, OMERI07G04670, OMERI07G04680, OMERI07G04700,
OMERI07G04710, OMERI07G04720, OMERI07G04730, OMERI07G04770, OMERI07G04790, OMERI07G04850, OMERI07G04860, OMERI07G04870, OMERI07G04890, OMERI07G04900, OMERI07G04910, OMERI07G04920, OMERI07G04950, OMERI07G04960, OMERI07G04980, OMERI07G04990, OMERI07G05000, OMERI07G05010, OMERI07G05060, OMERI07G05080, OMERI07G05100, OMERI07G05130, OMERI07G05180, OMERI07G05200, OMERI07G05210,
OMERI07G05220, OMERI07G05250, OMERI07G05320, OMERI07G05330, OMERI07G05350, OMERI07G05360, OMERI07G05370, OMERI07G05400, OMERI07G05410, OMERI07G05420, OMERI07G05480, OMERI07G05500, OMERI07G05530, OMERI07G05620, OMERI07G05630, OMERI07G05650, OMERI07G05670, OMERI07G05690, OMERI07G05710, OMERI07G05790, OMERI07G05860, OMERI07G05890, OMERI07G05920, OMERI07G05930, OMERI07G05950,
OMERI07G05980, OMERI07G06010, OMERI07G06040, OMERI07G06050, OMERI07G06060, OMERI07G06070, OMERI07G06100, OMERI07G06110, OMERI07G06120, OMERI07G06130, OMERI07G06170, OMERI07G06200, OMERI07G06210, OMERI07G06220, OMERI07G06240, OMERI07G06290, OMERI07G06320, OMERI07G06330, OMERI07G06340, OMERI07G06360, OMERI07G06380, OMERI07G06390, OMERI07G06440, OMERI07G06450, OMERI07G06540,
OMERI07G06550, OMERI07G06560, OMERI07G06630, OMERI07G06650, OMERI07G06680, OMERI07G06690, OMERI07G06700, OMERI07G06720, OMERI07G06730, OMERI07G06740, OMERI07G06750, OMERI07G06760, OMERI07G06770, OMERI07G06780, OMERI07G06790, OMERI07G06800, OMERI07G06820, OMERI07G06830, OMERI07G06860, OMERI07G06870, OMERI07G06880, OMERI07G06890, OMERI07G06900, OMERI07G06910, OMERI07G06930,
OMERI07G06940, OMERI07G06970, OMERI07G07000, OMERI07G07010, OMERI07G07050, OMERI07G07060, OMERI07G07080, OMERI07G07090, OMERI07G07110, OMERI07G07120, OMERI07G07180, OMERI07G07250, OMERI07G07280, OMERI07G07310, OMERI07G07330, OMERI07G07340, OMERI07G07360, OMERI07G07420, OMERI07G07440, OMERI07G07450, OMERI07G07460, OMERI07G07470, OMERI07G07510, OMERI07G07530, OMERI07G07540,
OMERI07G07560, OMERI07G07600, OMERI07G07640, OMERI07G07670, OMERI07G07680, OMERI07G07700, OMERI07G07710, OMERI07G07720, OMERI07G07780, OMERI07G07790, OMERI07G07800, OMERI07G07810, OMERI07G07820, OMERI07G07870, OMERI07G07910, OMERI07G07930, OMERI07G07940, OMERI07G07950, OMERI07G07990, OMERI07G08080, OMERI07G08110, OMERI07G08160, OMERI07G08220, OMERI07G08240, OMERI07G08250
